# Sulfur metabolism - Aphanizomenon flos-aquae
KEGG pathway aflo00920
Organism: Aphanizomenon flos-aquae (Prokaryotes > Bacteria > Cyanobacteriota > Aphanizomenon)
Derived from the reference map by orthology, which does not show that the pathway is active here.
Only part of this genome's gene assignments is listed here.
Class: Metabolism > Energy metabolism

Sulfur is an essential element for life and the metabolism of organic sulfur compounds plays an important role in the global sulfur cycle. Sulfur occurs in various oxidation states ranging from +6 in sulfate to -2 in sulfide (H2S). Sulfate reduction can occur in both an energy consuming assimilatory pathway and an energy producing dissimilatory pathway. The assimilatory pathway, which is found in a wide range of organisms, produces reduced sulfur compounds for the biosynthesis of S-containing amino acids and does not lead to direct excretion of sulfide. In the dissimilatory pathway, which is restricted to obligatory anaerobic bacterial and archaeal lineages, sulfate (or sulfur) is the terminal electron acceptor of the respiratory chain producing large quantities of inorganic sulfide. Both pathways start from the activation of sulfate by reaction with ATP to form adenylyl sulfate (APS). In the assimilatory pathway APS is converted to 3'-phosphoadenylyl sulfate (PAPS) and then reduced to sulfite, and sulfite is further reduced to sulfide by the assimilatory sulfite reductase. In the dissimilatory pathway APS is directly reduced to sulfite, and sulfite is further reduced to sulfide by the dissimilatory sulfite reductase. The capacity for oxidation of sulfur is quite widespread among bacteria and archaea, comprising phototrophs and chemolithoautotrophs. The SOX (sulfur-oxidation) system is a well-known sulfur oxidation pathway and is found in both photosynthetic and non-photosynthetic sulfur-oxidizing bacteria. Green sulfur bacteria and purple sulfur bacteria carry out anoxygenic photosynthesis with reduced sulfur compounds such as sulfide and elemental sulfur, as well as thiosulfate (in some species with the SOX system), as the electron donor for photoautotrophic growth. In some chemolithoautotrophic sulfur oxidizers (such as Thiobacillus denitrificans), it has been suggested that dissimilatory sulfur reduction enzymes operate in the reverse direction, forming a sulfur oxidation pathway from sulfite to APS and then to sulfate.

## Assimilatory sulfate reduction, sulfate => H2S (module M00176, complete in this genome)
Step 1: Sulfate <=> Adenylyl sulfate. ATP + Sulfate <=> Diphosphate + Adenylyl sulfate (R00529, EC 2.7.7.4). Catalysed by sulfate adenylyltransferase: sat (HEQ12_02760).
Step 2: Adenylyl sulfate => 3'-Phosphoadenylyl sulfate. ATP + Adenylyl sulfate <=> ADP + 3'-Phosphoadenylyl sulfate (R00509, EC 2.7.1.25). Catalysed by adenylylsulfate kinase: cysC (HEQ12_08510).
Step 3: 3'-Phosphoadenylyl sulfate => Sulfite. Thioredoxin + 3'-Phosphoadenylyl sulfate <=> Thioredoxin disulfide + Sulfite + Adenosine 3',5'-bisphosphate (R02021, EC 1.8.4.8). Catalysed by phosphoadenosine phosphosulfate reductase: cysH (HEQ12_04835).
Step 4: Sulfite <=> Hydrogen sulfide. Hydrogen sulfide + 6 Oxidized ferredoxin + 3 H2O <=> Sulfite + 6 Reduced ferredoxin + 6 H+ (R00859, EC 1.8.7.1). Catalysed by sulfite reductase (ferredoxin): sir (HEQ12_16190).

## Cysteine biosynthesis, serine => cysteine (module M00021, complete in this genome)
Step 1: L-Serine => O-Acetyl-L-serine. L-Serine + Acetyl-CoA <=> O-Acetyl-L-serine + CoA (R00586, EC 2.3.1.30). Catalysed by serine O-acetyltransferase: cysE (HEQ12_09400), cysE (HEQ12_13940).
Step 2: O-Acetyl-L-serine + Hydrogen sulfide => L-Cysteine. O-Acetyl-L-serine + Hydrogen sulfide <=> L-Cysteine + Acetate (R00897, EC 2.5.1.47). Catalysed by cysteine synthase: cysK (HEQ12_06105), HEQ12_13410, cysK (HEQ12_17205).

## Further reactions
Sulfate <=> Adenylyl sulfate. ADP + Sulfate <=> Orthophosphate + Adenylyl sulfate (R00530, EC 2.7.7.5). Catalysed by sulfate adenylyltransferase (ADP) / ATP adenylyltransferase: HEQ12_04955.
3'-Phosphoadenylyl sulfate => Adenylyl sulfate. 3'-Phosphoadenylyl sulfate + H2O <=> Adenylyl sulfate + Orthophosphate (R00508, EC 3.1.3.7). Catalysed by 3'(2'), 5'-bisphosphate nucleotidase: HEQ12_15875.
Thiosulfate => Sulfite. Thiosulfate + Cyanide ion <=> Sulfite + Thiocyanate (R01931, EC 2.8.1.1). Catalysed by thiosulfate/3-mercaptopyruvate sulfurtransferase: HEQ12_02575.

## Other genes on the map
cysA (HEQ12_07765): sulfate ABC transporter ATP-binding protein [K02045; EC 7.3.2.3]
cysT (HEQ12_08855): sulfate ABC transporter permease subunit CysT [K02046]
cysW (HEQ12_08860): sulfate ABC transporter permease subunit CysW [K02047]
HEQ12_08845: sulfate ABC transporter substrate-binding protein [K23163]
HEQ12_08850: sulfate ABC transporter substrate-binding protein [K23163]

## Modules complete in this genome
Cysteine biosynthesis, serine => cysteine (M00021)
Assimilatory sulfate reduction, sulfate => H2S (M00176)
